Organism: Arabidopsis thaliana Ler
Source: LerCyc enzyme list, placed on PMN pathways by enzyme name (computationally predicted pathway/genome database)

Steps:
1. (+)-dihydrokaempferol + NADPH + dioxygen => (+)-taxifolin + NADP+ + H2O (EC 1.14.13.21)
   enzyme: flavonoid 3'-monooxygenase, encoded by GENE-AXX17_AT3G56180, GENE-AXX17_AT1G00220, GENE-AXX17_AT2G44340, GENE-AXX17_ATUG02750, GENE-AXX17_AT5G07750
2. (2S)-eriodictyol + dioxygen + 2-oxoglutarate => (+)-taxifolin + CO2 + succinate (EC 1.14.11.9)
   no enzyme is linked to this step in the database
3. (+)-taxifolin + NADPH + 2 H+ => (2R,3S,4S)-leucocyanidin + NADP+ (EC 1.1.1.219)
   enzyme: dihydroflavonol 4-reductase, encoded by GENE-AXX17_AT5G19330, GENE-AXX17_AT1G45620, GENE-AXX17_AT1G60580, GENE-AXX17_AT1G09430, GENE-AXX17_AT1G09390, GENE-AXX17_AT4G31370, GENE-AXX17_AT1G09420, GENE-AXX17_AT2G01430, GENE-AXX17_AT1G09440, GENE-AXX17_AT1G26260
   enzyme: dihydroquercetin 4-reductase, encoded by GENE-AXX17_AT5G40710
   follows step 1
4. (+)-dihydrokaempferol + NADPH + H+ => (2R,3S,4S)-leucopelargonidin + NADP+ (EC 1.1.1.219)
   no enzyme is linked to this step in the database

Genes (16): GENE-AXX17_AT3G56180, GENE-AXX17_AT1G00220, GENE-AXX17_AT2G44340, GENE-AXX17_ATUG02750, GENE-AXX17_AT5G07750, GENE-AXX17_AT5G19330, GENE-AXX17_AT1G45620, GENE-AXX17_AT1G60580, GENE-AXX17_AT1G09430, GENE-AXX17_AT1G09390, GENE-AXX17_AT5G40710, GENE-AXX17_AT4G31370, GENE-AXX17_AT1G09420, GENE-AXX17_AT2G01430, GENE-AXX17_AT1G09440, GENE-AXX17_AT1G26260

Pathway name: leucopelargonidin and leucocyanidin biosynthesis

Identifier: PWY1F-823
Pathway class: Leucoanthocyanidin (flavan-3,4-diols) Biosynthesis
Linked pathways: proanthocyanidins biosynthesis from flavanols -> anthocyanin biosynthesis; (2R,3S,4S)-leucocyanidin -> proanthocyanidins biosynthesis from flavanols -> anthocyanin biosynthesis; (2R,3S,4S)-leucopelargonidin -> proanthocyanidins biosynthesis from flavanols -> anthocyanin biosynthesis; (+)-dihydrokaempferol -> flavonoid biosynthesis; (2S)-naringenin -> flavonoid biosynthesis
Evidence in the reference record: experimental
References: PMID 12828368, 12435592, 15720617, 11402179, 11287230, 10504566, 10536025, 8223617, 8685272, 11030432

Summary (from the reference record of this pathway):
General background: Leucoanthocyanidins such as leucopelargonidin and leucocyanidin are colorless intermediates in the biosynthetic course to build up the corresponding colored anthocyanins (anthocyanin biosynthesis) [PMID 12828368]. Leucoanthocyanidins are compounds at a branch-point embedded in that metabolic sequence. They either can be oxidized to form anthocyanins or can be reduced to serve as precursors for catechins and proanthocyanins (proanthocyanidins biosynthesis from flavanols) [PMID 12435592] [PMID 15720617]. As such leucoanthocyanidins represent an important regulatory point to feed a range of flavonoid subclasses of diverse biological properties [PMID 11402179]. Flavonoids are extensively modified by a number of reactions such as hydroxylation, methylation, glycosylation and acylation. The hydroxylation of the flavonoid B-ring at the 3',4' or 5' position leads to a variety of flavonoids contributing to different colors of flowers and seeds [PMID 11287230]. The monohydroxylated leucopelargonidin and the dihydroxylated leucocyanidin give rise to anthocyanins adding red/pink colors to a broad variety of plants, including Arabidopsis thaliana [PMID 10504566] [PMID 10536025]. About the pathway: Leucopelargonidin and leucocyanidin derive from dihydrokaempferol and dihydroquercetin, respectively which, in turn are either formed by a Fe2+/oxoglutarate-dependent hydroxylation of naringenin to generate dihydrokaempferol and eriodictyol to make dihydroquercetin [PMID 8223617] [PMID 8685272] or a cytochrome P450-dependent monooxygenase (flavonoid 3'hydroxylase) which hydroxylates dihydrokaempferol to form dihydroquercetin [PMID 11030432]. The discernible step in the biosynthetic route towards leucoanthocyanidins is the stereospecific reduction of (2R,3R)-dihydroflavonols carried out by dihydroflavonol 4-reductase. The enzyme exhibits a pronounced substrate specificity which determines a visible pattern of anthocyanins, catechins and proanthocyanidins indicative for certain species [PMID 12435592]. The lack of the B-ring modifying enzyme flavonoid 3',5'-hydroxylase catalyzing the formation of 3',4',5'-pentahydroxylated compounds and derivatives thereof (e.g. dihydromyricetin) in Arabidopsis [PMID 10536025] prevents the biosynthesis of the glucosylated anthocyanidins delphinidin, petunidin and malvidin, contributing to the blue/violet colors in plants (compare leucodelphinidin biosynthesis).
